# RNA processing > RNA modification > mRNA polyadenylation > poly(A) RNA polymerase activity > regulatory protein of poly(A) RNA polymerase activity

Organism: Arabidopsis thaliana
Source: MapMan bin assignment (MapMan store resource 532)

Genes assigned to this bin (3):
- AT5G65260 (RNA-binding (RRM/RBD/RNP motifs) family protein)
- AT5G10350 (RNA-binding (RRM/RBD/RNP motifs) family protein)
- PABN1 (polyadenylate-binding protein 1)

Identifier: 16.2.2.1.2
Parent bin: RNA processing > RNA modification > mRNA polyadenylation > poly(A) RNA polymerase activity
